Malonyl-CoA biosynthesis in Hyphomicrobium sulfonivorans

Class: Lipid metabolism. Proteins placed by automatic annotation (unreviewed entries).

Sub-pathway: malonyl-CoA from acetyl-CoA
Step 1 of 1: biotin carboxylase (EC 6.3.4.14). Genes: APY04_0901 (A0A109BL21)
  N(6)-biotinyl-L-lysyl-[protein] + hydrogencarbonate + ATP = N(6)-carboxybiotinyl-L-lysyl-[protein] + ADP + phosphate + H(+) [RHEA:13501]
Step 1 of 1: acetyl-CoA carboxytransferase (EC 2.1.3.15). Genes: accA (APY04_2415, A0A109BCR9), accD (APY04_1225, A0A109BJK4)
  N(6)-carboxybiotinyl-L-lysyl-[protein] + acetyl-CoA = N(6)-biotinyl-L-lysyl-[protein] + malonyl-CoA [RHEA:54728]
